N-acetylneuraminate degradation in Faecalibacillus faecis

Class: Amino-sugar metabolism. Proteins placed by automatic annotation (unreviewed entries).

Sub-pathway: D-fructose 6-phosphate from N-acetylneuraminate
Step 5 of 5: glucosamine-6-phosphate deaminase (EC 3.5.99.6). Genes: nagB (C7U55_12720, A0A2T3FJX6)
  alpha-D-glucosamine 6-phosphate + H2O = beta-D-fructose 6-phosphate + NH4(+) [RHEA:12172]
